# C5-Branched dibasic acid metabolism - Brevundimonas albigilva
KEGG pathway balb00660
Organism: Brevundimonas albigilva (Prokaryotes > Bacteria > Alphaproteobacteria > Brevundimonas)
Genes are placed on KEGG's reference pathway by orthology. The organism may not use every step.
Class: Metabolism > Carbohydrate metabolism

[Isoleucine biosynthesis, pyruvate => 2-oxobutanoate (module M00535, partly present)]
Step 1: Pyruvate => (R)-2-Methylmalate. Reaction R07399. No gene is listed for this step.
Step 2: (R)-2-Methylmalate <=> 2-Methylmaleate. (R)-2-Methylmalate <=> 2-Methylmaleate + H2O (R03896, EC 4.2.1.35). Catalysed by 3-isopropylmalate/(R)-2-methylmalate dehydratase large subunit: leuC (M8231_02325); 3-isopropylmalate/(R)-2-methylmalate dehydratase small subunit: leuD (M8231_02330).
Step 3: 2-Methylmaleate <=> D-erythro-3-Methylmalate. 2-Methylmaleate + H2O <=> D-erythro-3-Methylmalate (R03898, EC 4.2.1.35). Catalysed by 3-isopropylmalate/(R)-2-methylmalate dehydratase large subunit: leuC; 3-isopropylmalate/(R)-2-methylmalate dehydratase small subunit: leuD.
Step 4: D-erythro-3-Methylmalate <=> 2-Oxobutanoate. 2-Oxobutanoate + CO2 + NADH + H+ <=> D-erythro-3-Methylmalate + NAD+ (R00994, EC 1.1.1.85). Catalysed by 3-isopropylmalate dehydrogenase: leuB (M8231_02335).

[Further reactions]
* Pyruvate => (S)-2-Acetolactate. (S)-2-Acetolactate + CO2 <=> 2 Pyruvate (R00226, EC 2.2.1.6). Catalysed by acetolactate synthase I/II/III large subunit: ilvG (M8231_02305).
* Propanoyl-CoA + Glyoxylate <=> L-erythro-3-Methylmalyl-CoA (R00934, EC 4.1.3.24). Catalysed by malyl-CoA/(S)-citramalyl-CoA lyase: M8231_03195.
* Itaconate <=> Itaconyl-CoA. ATP + Itaconate + CoA <=> ADP + Orthophosphate + Itaconyl-CoA (R02404, EC 6.2.1.5). Catalysed by succinyl-CoA synthetase alpha subunit: sucD (M8231_12510); succinyl-CoA synthetase beta subunit: sucC (M8231_12490).
* Itaconyl-CoA <=> Itaconate. Succinyl-CoA + Itaconate <=> Succinate + Itaconyl-CoA (R02407, EC 2.8.3.-). Catalysed by itaconate CoA-transferase: M8231_14045.
* (3S)-Citramalyl-CoA <=> Pyruvate. (3S)-Citramalyl-CoA <=> Acetyl-CoA + Pyruvate (R00237, EC 4.1.3.25). Catalysed by malyl-CoA/(S)-citramalyl-CoA lyase: M8231_03195.
